beta-Lactam resistance - Providencia huaxiensis
KEGG pathway prq01501
Organism: Providencia huaxiensis (Prokaryotes > Bacteria > Enterobacteria > Providencia)
Projected from a reference pathway through KEGG orthologs, so not all of it need apply to this organism.
Class: Human Diseases > Drug resistance: antimicrobial

The beta-lactam antibiotics are the most widely used group of antibiotics, which exert their effect by interfering with the structural crosslinking of peptidoglycans in bacterial cell walls. Over the past decades, a rapid increase in the number of beta-lactam-resistant clinical isolates is observed. Bacterial resistance to beta-lactam antibiotics can be achieved by any of the following strategies: producing inactivating enzymes called beta-lactamases, altering the beta-lactam targets of penicillin-binding proteins (PBPs), reducing transport of beta-lactams into the periplasmic space via changes in porins, and using the mechanisms for exclusion of beta-lactams by way of efflux pumps. Resistance may result from intrinsic properties of organisms, through gene mutations, and through plasmid- and transposon-specified genes.

## Interactions and regulation (reference wiring, genes placed by orthology)
  UDPMurNAc(oyl-L-Ala-D-gamma-Glu-L-Lys-D-Ala-D-Ala) inhibits CYG50_14840 [ampR].
  CYG50_14840 [ampR] represses expression of CYG50_14845 [ampC].
  CYG50_04440 [ompF]/CYG50_09320 [ompF] activates beta-Lactam antibiotics.
  beta-Lactam antibiotics inhibits mrcA, CYG50_10595 [mrdA], ftsI and the complex of CYG50_15140 [acrB]/CYG50_15545 [acrB]/CYG50_21465 [acrB] + CYG50_15145 [acrA]/CYG50_15540 [acrA]/CYG50_21470 [acrA] + tolC/CYG50_18685 [oprM].
  beta-Lactam antibiotics indirectly activates ampG and oppA group (oppA, oppB, oppC, CYG50_04755 [oppA], CYG50_04775 [oppD], CYG50_04780 [oppF]).
  oppA group indirectly activates nagZ/CYG50_17020 [nagZ].
  ampG indirectly activates nagZ/CYG50_17020 [nagZ].
  nagZ/CYG50_17020 [nagZ] indirectly inhibits CYG50_14840 [ampR].
  CYG50_14845 [ampC] inhibits beta-Lactam antibiotics.
  CYG50_12860 [blaOXA-2] inhibits beta-Lactam antibiotics.
  bla group (bla, CYG50_00600 [blaTEM], CYG50_01310 [blaTEM], CYG50_00765 [blaCTX-M], CYG50_12810 [blaPER]) inhibits beta-Lactam antibiotics.
  CYG50_00315 [blaIMP]/CYG50_00715 [blaIMP] inhibits beta-Lactam antibiotics.

## Genes
  CYG50_04440: porin [K09476]
  CYG50_09320: porin [K09476]
  ampG (CYG50_11885): muropeptide MFS transporter AmpG [K08218]
  nagZ (CYG50_03285): beta-N-acetylhexosaminidase [K01207; EC 3.2.1.52]
  CYG50_17020: glycoside hydrolase family 3 protein [K01207; EC 3.2.1.52]
  CYG50_14840: LysR family transcriptional regulator [K17850]
  CYG50_14845: beta-lactamase [K01467; EC 3.5.2.6]
  CYG50_04755: oligopeptide ABC transporter substrate-binding protein OppA [K15580]
  oppA (CYG50_04760): oligopeptide ABC transporter substrate-binding protein OppA [K15580]
  oppB (CYG50_04765): oligopeptide ABC transporter permease OppB [K15581]
  oppC (CYG50_04770): oligopeptide ABC transporter permease OppC [K15582]
  CYG50_04775: ABC transporter ATP-binding protein [K15583]
  CYG50_04780: ABC transporter ATP-binding protein [K10823]
  bla (CYG50_00240): class A beta-lactamase [K17836; EC 3.5.2.6]
  CYG50_17805: RNA ligase RtcB family protein [K18148]
  CYG50_15145: efflux RND transporter periplasmic adaptor subunit [K03585]
  CYG50_15540: efflux RND transporter periplasmic adaptor subunit [K03585]
  CYG50_21470: efflux RND transporter periplasmic adaptor subunit [K03585]
  CYG50_15140: efflux RND transporter permease subunit [K18138]
  CYG50_15545: efflux RND transporter permease subunit [K18138]
  CYG50_21465: efflux RND transporter permease subunit [K18138]
  CYG50_18685: TolC family protein [K18139]
  tolC (CYG50_20455): outer membrane channel protein TolC [K12340]
  mrcA (CYG50_15660): peptidoglycan glycosyltransferase/peptidoglycan DD-transpeptidase MrcA [K05366; EC 2.4.99.28, 3.4.16.4]
  CYG50_10595: peptidoglycan DD-transpeptidase MrdA [K05515; EC 3.4.16.4]
  ftsI (CYG50_22555): peptidoglycan glycosyltransferase FtsI [K03587; EC 3.4.16.4]
  CYG50_00600: class A broad-spectrum beta-lactamase TEM-1 [K18698; EC 3.5.2.6]
  CYG50_01310: class A broad-spectrum beta-lactamase TEM-1 [K18698; EC 3.5.2.6]
  CYG50_00765: class A extended-spectrum beta-lactamase CTX-M-14 [K18767; EC 3.5.2.6]
  CYG50_12810: class A extended-spectrum beta-lactamase PER-4 [K18797; EC 3.5.2.6]
  CYG50_00315: subclass B1 metallo-beta-lactamase IMP-4 [K18782; EC 3.5.2.6]
  CYG50_00715: subclass B1 metallo-beta-lactamase IMP-69 [K18782; EC 3.5.2.6]
  CYG50_12860: OXA-2 family oxacillin-hydrolyzing class D beta-lactamase OXA-21 [K18791; EC 3.5.2.6]

## Modules complete in this genome
  Carbapenem resistance (M00851)
